Aromatic amino acid biosynthesis in Haliscomenobacter hydrossis DSM 1100

Genome GCF_000212735.1 (Bacteroidota); 18 of 23 orthologous groups present.

- AroGA, 3-deoxy-D-arabino-heptulosonate 7-phosphate (DAHP) synthase (COG2876; EC 2.5.1.54): HALHY_RS03115 (WP_044233417.1, 363 aa)
  D-erythrose 4-phosphate + phosphoenolpyruvate + H2O = 7-phospho-2-dehydro-3-deoxy-D-arabino-heptonate + phosphate
- AroB, 3-dehydroquinate synthetase (COG0337; EC 4.2.3.4): HALHY_RS18190 (WP_013766011.1, 354 aa)
  7-phospho-2-dehydro-3-deoxy-D-arabino-heptonate = 3-dehydroquinate + phosphate
- AroQ, 3-dehydroquinate dehydratase (COG0757; EC 4.2.1.10): HALHY_RS13925 (WP_044235059.1, 139 aa)
  3-dehydroquinate = 3-dehydroshikimate + H2O
- AroE, Shikimate 5-dehydrogenase (COG0169; EC 1.1.1.25): HALHY_RS31965 (WP_013768721.1, 265 aa)
  shikimate + NADP(+) = 3-dehydroshikimate + NADPH + H(+)
- AroK, Shikimate kinase (COG0703; EC 2.7.1.71): HALHY_RS29745 (WP_013768297.1, 174 aa)
  shikimate + ATP = 3-phosphoshikimate + ADP + H(+)
- AroA, 5-enolpyruvylshikimate-3-phosphate synthase (COG0128; EC 2.5.1.19): HALHY_RS19080 (WP_013766186.1, 412 aa)
  3-phosphoshikimate + phosphoenolpyruvate = 5-O-(1-carboxyvinyl)-3-phosphoshikimate + phosphate
- AroC, Chorismate synthase (COG0082; EC 4.2.3.5): HALHY_RS27660 (WP_013767880.1, 360 aa)
  5-O-(1-carboxyvinyl)-3-phosphoshikimate = chorismate + phosphate
- PheA, Chorismate mutase (COG1605; EC 5.4.99.5): HALHY_RS03115 (WP_044233417.1, 363 aa)
  chorismate = prephenate
- PheA2, Prephenate dehydratase (COG0077; EC 4.2.1.51): HALHY_RS03100 (WP_044234539.1, 296 aa)
  prephenate + H(+) = 3-phenylpyruvate + CO2 + H2O
- TyrA, Prephenate dehydrogenase (COG0287; EC 1.3.1.12): HALHY_RS03110 (WP_013763097.1, 280 aa)
  prephenate + NAD(+) = 3-(4-hydroxyphenyl)pyruvate + CO2 + NADH
- TrpE, Anthranilate/para-aminobenzoate synthases component I (COG0147): HALHY_RS09280 (WP_013764285.1, 439 aa), HALHY_RS25020 (WP_013767358.1, 471 aa)
- PabA, Anthranilate/para-aminobenzoate synthase component II (glutamine amidotransferase) (COG0512): HALHY_RS25015 (WP_013767357.1, 201 aa)
- TrpD, Anthranilate phosphoribosyltransferase glycosyltransferase domain (COG0547; EC 2.4.2.18): HALHY_RS25010 (WP_013767356.1, 329 aa)
  N-(5-phospho-beta-D-ribosyl)anthranilate + diphosphate = 5-phospho-alpha-D-ribose 1-diphosphate + anthranilate
- TrpF, Phosphoribosylanthranilate isomerase (COG0135; EC 5.3.1.24): HALHY_RS09430 (WP_013764315.1, 216 aa), HALHY_RS15360 (WP_013765456.1, 215 aa), HALHY_RS25000 (WP_013767354.1, 219 aa)
  N-(5-phospho-beta-D-ribosyl)anthranilate = 1-(2-carboxyphenylamino)-1-deoxy-D-ribulose 5-phosphate
- TrpC, Indole-3-glycerol phosphate synthase (COG0134; EC 4.1.1.48): HALHY_RS25005 (WP_013767355.1, 267 aa)
  1-(2-carboxyphenylamino)-1-deoxy-D-ribulose 5-phosphate + H(+) = (1S,2R)-1-C-(indol-3-yl)glycerol 3-phosphate + CO2 + H2O
- TrpA, Tryptophan synthase alpha chain (COG0159; EC 4.2.1.20): HALHY_RS24990 (WP_013767352.1, 257 aa)
  (1S,2R)-1-C-(indol-3-yl)glycerol 3-phosphate + L-serine = D-glyceraldehyde 3-phosphate + L-tryptophan + H2O
- TrpB, Tryptophan synthase beta chain (COG0133; EC 4.2.1.20): HALHY_RS24995 (WP_013767353.1, 390 aa)
  (1S,2R)-1-C-(indol-3-yl)glycerol 3-phosphate + L-serine = D-glyceraldehyde 3-phosphate + L-tryptophan + H2O
- TrpB2, Predicted alternative tryptophan synthase beta-subunit (paralog of TrpB) (COG1350; EC 4.2.1.20): HALHY_RS14775 (WP_013765345.1, 453 aa)
  (1S,2R)-1-C-(indol-3-yl)glycerol 3-phosphate + L-serine = D-glyceraldehyde 3-phosphate + L-tryptophan + H2O
Not found in this genome: AroG1 (COG0722), AroG2 (COG3200), AroD (COG0710), AroK2 (COG1685), AroH (COG4401)
